MapMan bin: RNA biosynthesis > DNA-dependent RNA polymerase complexes > RNA polymerase IV complex
Species: Marchantia polymorpha
Database: MapMan bin assignment (MapMan store resource 538)
Identifier: 15.1.4
Parent bin: RNA biosynthesis > DNA-dependent RNA polymerase complexes
Child terms with annotated genes: RNA biosynthesis > DNA-dependent RNA polymerase complexes > RNA polymerase IV complex > subunit NRPD1 (2); RNA biosynthesis > DNA-dependent RNA polymerase complexes > RNA polymerase IV complex > subunit NRPD2 (1); RNA biosynthesis > DNA-dependent RNA polymerase complexes > RNA polymerase IV complex > subunit NRPD3 (2); RNA biosynthesis > DNA-dependent RNA polymerase complexes > RNA polymerase IV complex > subunit NRPD5 (1); RNA biosynthesis > DNA-dependent RNA polymerase complexes > RNA polymerase IV complex > subunit NRPD7 (1); RNA biosynthesis > DNA-dependent RNA polymerase complexes > RNA polymerase IV complex > subunit NRPD9 (3); RNA biosynthesis > DNA-dependent RNA polymerase complexes > RNA polymerase IV complex > subunit NRPD11 (1)

RNA biosynthesis > DNA-dependent RNA polymerase complexes > RNA polymerase IV complex > subunit NRPD1 (2):
mapoly0004s0120 mapoly0104s0044

RNA biosynthesis > DNA-dependent RNA polymerase complexes > RNA polymerase IV complex > subunit NRPD2 (1):
mapoly0058s0108

RNA biosynthesis > DNA-dependent RNA polymerase complexes > RNA polymerase IV complex > subunit NRPD3 (2):
- mapoly0084s0037
- mapoly0027s0025

RNA biosynthesis > DNA-dependent RNA polymerase complexes > RNA polymerase IV complex > subunit NRPD5 (1):
mapoly0051s0089

RNA biosynthesis > DNA-dependent RNA polymerase complexes > RNA polymerase IV complex > subunit NRPD7 (1):
- mapoly0055s0101

RNA biosynthesis > DNA-dependent RNA polymerase complexes > RNA polymerase IV complex > subunit NRPD9 (3):
mapoly0020s0069, mapoly0028s0097, mapoly0087s0071

RNA biosynthesis > DNA-dependent RNA polymerase complexes > RNA polymerase IV complex > subunit NRPD11 (1):
mapoly0064s0055
